Protein assembly in Homo sapiens
Subsystem of ecHepG2_batch (ecModels, ecHepG2), a genome-scale metabolic model of Homo sapiens. It holds 6 reactions and 1 gene.

reaction | equation | compartment | EC | gene rule | PMID
HMR_5151 | 1827 ATP + 13 glycyl-tRNA(gly) + 2436 H2O + 63 L-alanyl-tRNA(ala) + 27 L-arginyl-tRNA(arg) + 17 L-asparaginyl-tRNA(asn) + 36 L-aspartyl-tRNA(asp) + 35 L-cysteinyl-tRNA(cys) + 20 L-glutaminyl-tRNA(gln) + 62 L-glutamyl-tRNA(glu) + 16 L-histidyl-tRNA(his) + 9 L-isoleucyl-tRNA(ile) + 64 L-leucyl-tRNA(leu) + 60 L-lysyl-tRNA(lys) + 7 L-methionyl-tRNA(met) + 35 L-phenylalanyl-tRNA(phe) + 24 L-prolyl-tRNA(pro) + 28 L-seryl-tRNA(ser) + 29 L-threonyl-tRNA(thr) + 2 L-tryptophanyl-tRNA(trp) + 19 L-tyrosyl-tRNA(tyr) + 43 L-valyl-tRNA(val) → 1827 ADP + albumin + 1827 Pi + 63 tRNA(ala) + 27 tRNA(arg) + 17 tRNA(asn) + 36 tRNA(asp) + 35 tRNA(cys) + 20 tRNA(gln) + 62 tRNA(glu) + 13 tRNA(gly) + 16 tRNA(his) + 9 tRNA(ile) + 64 tRNA(leu) + 60 tRNA(lys) + 7 tRNA(met) + 35 tRNA(phe) + 24 tRNA(pro) + 28 tRNA(ser) + 29 tRNA(thr) + 2 tRNA(trp) + 19 tRNA(tyr) + 43 tRNA(val) | cytosol | - | - | -
HMR_5169 | 855 ATP + 21 glycyl-tRNA(gly) + 1140 H2O + 21 L-alanyl-tRNA(ala) + 20 L-arginyl-tRNA(arg) + 11 L-asparaginyl-tRNA(asn) + 10 L-aspartyl-tRNA(asp) + 5 L-cysteinyl-tRNA(cys) + 17 L-glutaminyl-tRNA(gln) + 22 L-glutamyl-tRNA(glu) + 6 L-histidyl-tRNA(his) + 10 L-isoleucyl-tRNA(ile) + 31 L-leucyl-tRNA(leu) + 19 L-lysyl-tRNA(lys) + 12 L-methionyl-tRNA(met) + 6 L-phenylalanyl-tRNA(phe) + 12 L-prolyl-tRNA(pro) + 20 L-seryl-tRNA(ser) + 12 L-threonyl-tRNA(thr) + 5 L-tryptophanyl-tRNA(trp) + 4 L-tyrosyl-tRNA(tyr) + 21 L-valyl-tRNA(val) → 855 ADP + 855 Pi + STAR + 21 tRNA(ala) + 20 tRNA(arg) + 11 tRNA(asn) + 10 tRNA(asp) + 5 tRNA(cys) + 17 tRNA(gln) + 22 tRNA(glu) + 21 tRNA(gly) + 6 tRNA(his) + 10 tRNA(ile) + 31 tRNA(leu) + 19 tRNA(lys) + 12 tRNA(met) + 6 tRNA(phe) + 12 tRNA(pro) + 20 tRNA(ser) + 12 tRNA(thr) + 5 tRNA(trp) + 4 tRNA(tyr) + 21 tRNA(val) | cytosol | - | - | -
HMR_5170 | 579 ATP + 13 glycyl-tRNA(gly) + 772 H2O + 10 L-alanyl-tRNA(ala) + 4 L-arginyl-tRNA(arg) + 3 L-asparaginyl-tRNA(asn) + 9 L-aspartyl-tRNA(asp) + 8 L-cysteinyl-tRNA(cys) + 4 L-glutaminyl-tRNA(gln) + 11 L-glutamyl-tRNA(glu) + 3 L-histidyl-tRNA(his) + 12 L-isoleucyl-tRNA(ile) + 28 L-leucyl-tRNA(leu) + 11 L-lysyl-tRNA(lys) + 4 L-methionyl-tRNA(met) + 5 L-phenylalanyl-tRNA(phe) + 19 L-prolyl-tRNA(pro) + 20 L-seryl-tRNA(ser) + 10 L-threonyl-tRNA(thr) + 3 L-tryptophanyl-tRNA(trp) + 4 L-tyrosyl-tRNA(tyr) + 12 L-valyl-tRNA(val) → 579 ADP + GM2A + 579 Pi + 10 tRNA(ala) + 4 tRNA(arg) + 3 tRNA(asn) + 9 tRNA(asp) + 8 tRNA(cys) + 4 tRNA(gln) + 11 tRNA(glu) + 13 tRNA(gly) + 3 tRNA(his) + 12 tRNA(ile) + 28 tRNA(leu) + 11 tRNA(lys) + 4 tRNA(met) + 5 tRNA(phe) + 19 tRNA(pro) + 20 tRNA(ser) + 10 tRNA(thr) + 3 tRNA(trp) + 4 tRNA(tyr) + 12 tRNA(val) | cytosol | - | - | -
HMR_5171 | 975 ATP + 28 glycyl-tRNA(gly) + 1300 H2O + 38 L-alanyl-tRNA(ala) + 23 L-arginyl-tRNA(arg) + 5 L-asparaginyl-tRNA(asn) + 14 L-aspartyl-tRNA(asp) + 6 L-cysteinyl-tRNA(cys) + 7 L-glutaminyl-tRNA(gln) + 15 L-glutamyl-tRNA(glu) + 10 L-histidyl-tRNA(his) + 6 L-isoleucyl-tRNA(ile) + 37 L-leucyl-tRNA(leu) + 14 L-lysyl-tRNA(lys) + 14 L-methionyl-tRNA(met) + 10 L-phenylalanyl-tRNA(phe) + 26 L-prolyl-tRNA(pro) + 25 L-seryl-tRNA(ser) + 10 L-threonyl-tRNA(thr) + 3 L-tryptophanyl-tRNA(trp) + 14 L-tyrosyl-tRNA(tyr) + 20 L-valyl-tRNA(val) → 975 ADP + apocytochrome-C + 975 Pi + 38 tRNA(ala) + 23 tRNA(arg) + 5 tRNA(asn) + 14 tRNA(asp) + 6 tRNA(cys) + 7 tRNA(gln) + 15 tRNA(glu) + 28 tRNA(gly) + 10 tRNA(his) + 6 tRNA(ile) + 37 tRNA(leu) + 14 tRNA(lys) + 14 tRNA(met) + 10 tRNA(phe) + 26 tRNA(pro) + 25 tRNA(ser) + 10 tRNA(thr) + 3 tRNA(trp) + 14 tRNA(tyr) + 20 tRNA(val) | cytosol | - | - | -
HMR_5172 | 1050 ATP + 18 glycyl-tRNA(gly) + 1400 H2O + 22 L-alanyl-tRNA(ala) + 12 L-arginyl-tRNA(arg) + 12 L-asparaginyl-tRNA(asn) + 26 L-aspartyl-tRNA(asp) + 6 L-cysteinyl-tRNA(cys) + 14 L-glutaminyl-tRNA(gln) + 15 L-glutamyl-tRNA(glu) + 9 L-histidyl-tRNA(his) + 12 L-isoleucyl-tRNA(ile) + 39 L-leucyl-tRNA(leu) + 18 L-lysyl-tRNA(lys) + 8 L-methionyl-tRNA(met) + 20 L-phenylalanyl-tRNA(phe) + 15 L-prolyl-tRNA(pro) + 31 L-seryl-tRNA(ser) + 25 L-threonyl-tRNA(thr) + 7 L-tryptophanyl-tRNA(trp) + 13 L-tyrosyl-tRNA(tyr) + 28 L-valyl-tRNA(val) → 1050 ADP + glycogenin + 1050 Pi + 22 tRNA(ala) + 12 tRNA(arg) + 12 tRNA(asn) + 26 tRNA(asp) + 6 tRNA(cys) + 14 tRNA(gln) + 15 tRNA(glu) + 18 tRNA(gly) + 9 tRNA(his) + 12 tRNA(ile) + 39 tRNA(leu) + 18 tRNA(lys) + 8 tRNA(met) + 20 tRNA(phe) + 15 tRNA(pro) + 31 tRNA(ser) + 25 tRNA(thr) + 7 tRNA(trp) + 13 tRNA(tyr) + 28 tRNA(val) | cytosol | - | - | -
HMR_5166No1: (No1) | 801 ATP [cytosol] + 11 glycyl-tRNA(gly) [cytosol] + 1068 H2O [cytosol] + 23 L-alanyl-tRNA(ala) [cytosol] + 17 L-arginyl-tRNA(arg) [cytosol] + 5 L-asparaginyl-tRNA(asn) [cytosol] + 16 L-aspartyl-tRNA(asp) [cytosol] + 19 L-glutaminyl-tRNA(gln) [cytosol] + 30 L-glutamyl-tRNA(glu) [cytosol] + 6 L-histidyl-tRNA(his) [cytosol] + 41 L-leucyl-tRNA(leu) [cytosol] + 22 L-lysyl-tRNA(lys) [cytosol] + 4 L-methionyl-tRNA(met) [cytosol] + 8 L-phenylalanyl-tRNA(phe) [cytosol] + 10 L-prolyl-tRNA(pro) [cytosol] + 16 L-seryl-tRNA(ser) [cytosol] + 12 L-threonyl-tRNA(thr) [cytosol] + 5 L-tryptophanyl-tRNA(trp) [cytosol] + 7 L-tyrosyl-tRNA(tyr) [cytosol] + 15 L-valyl-tRNA(val) [cytosol] + 0.049603 prot_P13497 [extracellular] → 801 ADP [cytosol] + apoA1 [cytosol] + 801 Pi [cytosol] + 23 tRNA(ala) [cytosol] + 17 tRNA(arg) [cytosol] + 5 tRNA(asn) [cytosol] + 16 tRNA(asp) [cytosol] + 19 tRNA(gln) [cytosol] + 30 tRNA(glu) [cytosol] + 11 tRNA(gly) [cytosol] + 6 tRNA(his) [cytosol] + 41 tRNA(leu) [cytosol] + 22 tRNA(lys) [cytosol] + 4 tRNA(met) [cytosol] + 8 tRNA(phe) [cytosol] + 10 tRNA(pro) [cytosol] + 16 tRNA(ser) [cytosol] + 12 tRNA(thr) [cytosol] + 5 tRNA(trp) [cytosol] + 7 tRNA(tyr) [cytosol] + 15 tRNA(val) [cytosol] | several | - | BMP1 | -